GMP biosynthesis via salvage pathway in Rhizobium grahamii CCGE 502

Class: Purine metabolism. Proteins placed by automatic annotation (unreviewed entries).

Sub-pathway: GMP from guanine
Step 1 of 1: hypoxanthine phosphoribosyltransferase (EC 2.4.2.8); xanthine phosphoribosyltransferase (EC 2.4.2.22). Genes: gpt (RGCCGE502_08196, S3HJK2)
  GMP + diphosphate = guanine + 5-phospho-alpha-D-ribose 1-diphosphate [RHEA:25424]
  IMP + diphosphate = hypoxanthine + 5-phospho-alpha-D-ribose 1-diphosphate [RHEA:17973]
  XMP + diphosphate = xanthine + 5-phospho-alpha-D-ribose 1-diphosphate [RHEA:10800]
